MapMan bin: External stimuli response > temperature > cold response > cold-responsive mRNA chaperone (CSD)
Species: Dioscorea dumetorum
Database: MapMan bin assignment (PLAZA 5.0)
Identifier: 26.4.3.2
Parent bin: External stimuli response > temperature > cold response

Genes assigned to this bin (4):
- DDU002G0339
- DDU273G0377
- DDU689G0213
- DDU729G0005
